Regulon: Thecc1EG021264 targets
Species: Theobroma cacao
Database: PlantRegMap
Method: promoter scan with the factor's binding motif, no further support

Genes with the motif in their promoter (658):
Thecc1EG000038, Thecc1EG000061, Thecc1EG000070, Thecc1EG000147, Thecc1EG000207, Thecc1EG000231, Thecc1EG000372, Thecc1EG000381, Thecc1EG000382, Thecc1EG000388, Thecc1EG000462, Thecc1EG000470, Thecc1EG000507, Thecc1EG000573, Thecc1EG000596, Thecc1EG000610, Thecc1EG000677, Thecc1EG000679, Thecc1EG000693, Thecc1EG000697, Thecc1EG000698, Thecc1EG000732, Thecc1EG000808, Thecc1EG000811, Thecc1EG000812,
Thecc1EG000813, Thecc1EG000826, Thecc1EG000857, Thecc1EG000906, Thecc1EG000908, Thecc1EG000984, Thecc1EG000986, Thecc1EG001044, Thecc1EG001229, Thecc1EG001466, Thecc1EG001499, Thecc1EG001583, Thecc1EG001667, Thecc1EG001669, Thecc1EG001713, Thecc1EG001808, Thecc1EG002073, Thecc1EG002117, Thecc1EG002132, Thecc1EG002343, Thecc1EG002484, Thecc1EG002539, Thecc1EG002666, Thecc1EG002829, Thecc1EG002874,
Thecc1EG002875, Thecc1EG003324, Thecc1EG003897, Thecc1EG003898, Thecc1EG003954, Thecc1EG003955, Thecc1EG003972, Thecc1EG004039, Thecc1EG004137, Thecc1EG004169, Thecc1EG004235, Thecc1EG004295, Thecc1EG004357, Thecc1EG004396, Thecc1EG004505, Thecc1EG004583, Thecc1EG004589, Thecc1EG004593, Thecc1EG004628, Thecc1EG004676, Thecc1EG004816, Thecc1EG004820, Thecc1EG004827, Thecc1EG004859, Thecc1EG004898,
Thecc1EG004956, Thecc1EG004971, Thecc1EG004989, Thecc1EG004990, Thecc1EG004991, Thecc1EG004992, Thecc1EG005043, Thecc1EG005079, Thecc1EG005082, Thecc1EG005182, Thecc1EG005238, Thecc1EG005299, Thecc1EG005300, Thecc1EG005349, Thecc1EG005379, Thecc1EG005381, Thecc1EG005405, Thecc1EG005431, Thecc1EG005560, Thecc1EG005702, Thecc1EG005772, Thecc1EG005773, Thecc1EG005786, Thecc1EG005787, Thecc1EG005818,
Thecc1EG005857, Thecc1EG005859, Thecc1EG005913, Thecc1EG005914, Thecc1EG005928, Thecc1EG005936, Thecc1EG005955, Thecc1EG005964, Thecc1EG005969, Thecc1EG005976, Thecc1EG005992, Thecc1EG005994, Thecc1EG006101, Thecc1EG006109, Thecc1EG006125, Thecc1EG006126, Thecc1EG006133, Thecc1EG006136, Thecc1EG006137, Thecc1EG006185, Thecc1EG006186, Thecc1EG006198, Thecc1EG006243, Thecc1EG006264, Thecc1EG006268,
Thecc1EG006366, Thecc1EG006424, Thecc1EG006524, Thecc1EG006543, Thecc1EG006660, Thecc1EG006685, Thecc1EG006767, Thecc1EG006768, Thecc1EG006776, Thecc1EG006787, Thecc1EG006805, Thecc1EG006816, Thecc1EG006840, Thecc1EG006869, Thecc1EG006896, Thecc1EG006901, Thecc1EG006937, Thecc1EG006989, Thecc1EG007020, Thecc1EG007081, Thecc1EG007125, Thecc1EG007154, Thecc1EG007155, Thecc1EG007187, Thecc1EG007291,
Thecc1EG007350, Thecc1EG007399, Thecc1EG007537, Thecc1EG007538, Thecc1EG007543, Thecc1EG007616, Thecc1EG007639, Thecc1EG007702, Thecc1EG007723, Thecc1EG007754, Thecc1EG007909, Thecc1EG008138, Thecc1EG008143, Thecc1EG008162, Thecc1EG008184, Thecc1EG008216, Thecc1EG008267, Thecc1EG008595, Thecc1EG008813, Thecc1EG008843, Thecc1EG009090, Thecc1EG009467, Thecc1EG009825, Thecc1EG010109, Thecc1EG010318,
Thecc1EG010372, Thecc1EG010501, Thecc1EG010707, Thecc1EG010785, Thecc1EG010809, Thecc1EG010819, Thecc1EG010894, Thecc1EG010973, Thecc1EG011053, Thecc1EG011171, Thecc1EG011180, Thecc1EG011288, Thecc1EG011363, Thecc1EG011364, Thecc1EG011372, Thecc1EG011431, Thecc1EG011481, Thecc1EG011482, Thecc1EG011511, Thecc1EG011522, Thecc1EG011525, Thecc1EG011665, Thecc1EG011729, Thecc1EG011794, Thecc1EG011811,
Thecc1EG011818, Thecc1EG011901, Thecc1EG011910, Thecc1EG011914, Thecc1EG011966, Thecc1EG011974, Thecc1EG012054, Thecc1EG012207, Thecc1EG012211, Thecc1EG012216, Thecc1EG012217, Thecc1EG012260, Thecc1EG012266, Thecc1EG012504, Thecc1EG012526, Thecc1EG012584, Thecc1EG012854, Thecc1EG013691, Thecc1EG013966, Thecc1EG014122, Thecc1EG014156, Thecc1EG014213, Thecc1EG014259, Thecc1EG014294, Thecc1EG014587,
Thecc1EG014635, Thecc1EG014643, Thecc1EG014673, Thecc1EG014703, Thecc1EG014804, Thecc1EG014867, Thecc1EG014944, Thecc1EG014996, Thecc1EG015031, Thecc1EG015092, Thecc1EG015182, Thecc1EG015351, Thecc1EG015354, Thecc1EG015373, Thecc1EG015445, Thecc1EG015446, Thecc1EG015701, Thecc1EG015712, Thecc1EG015859, Thecc1EG015860, Thecc1EG015873, Thecc1EG015913, Thecc1EG015956, Thecc1EG015987, Thecc1EG016233,
Thecc1EG016236, Thecc1EG016241, Thecc1EG016273, Thecc1EG016319, Thecc1EG016326, Thecc1EG016395, Thecc1EG016396, Thecc1EG016471, Thecc1EG016517, Thecc1EG016550, Thecc1EG016558, Thecc1EG016576, Thecc1EG016604, Thecc1EG016673, Thecc1EG016688, Thecc1EG016732, Thecc1EG016770, Thecc1EG016835, Thecc1EG016844, Thecc1EG016856, Thecc1EG016883, Thecc1EG016938, Thecc1EG016939, Thecc1EG017121, Thecc1EG017152,
Thecc1EG017269, Thecc1EG017297, Thecc1EG017311, Thecc1EG017339, Thecc1EG017368, Thecc1EG017391, Thecc1EG017687, Thecc1EG018126, Thecc1EG018188, Thecc1EG018744, Thecc1EG018972, Thecc1EG019095, Thecc1EG019218, Thecc1EG019219, Thecc1EG019377, Thecc1EG019538, Thecc1EG019687, Thecc1EG019812, Thecc1EG019866, Thecc1EG019881, Thecc1EG020024, Thecc1EG020223, Thecc1EG020225, Thecc1EG020231, Thecc1EG020276,
Thecc1EG020362, Thecc1EG020368, Thecc1EG020406, Thecc1EG020568, Thecc1EG020572, Thecc1EG020617, Thecc1EG020659, Thecc1EG020695, Thecc1EG020730, Thecc1EG020776, Thecc1EG020783, Thecc1EG020805, Thecc1EG020837, Thecc1EG020947, Thecc1EG020951, Thecc1EG020973, Thecc1EG021008, Thecc1EG021016, Thecc1EG021044, Thecc1EG021049, Thecc1EG021050, Thecc1EG021091, Thecc1EG021131, Thecc1EG021189, Thecc1EG021196,
Thecc1EG021197, Thecc1EG021232, Thecc1EG021296, Thecc1EG021412, Thecc1EG021436, Thecc1EG021442, Thecc1EG021537, Thecc1EG021538, Thecc1EG021549, Thecc1EG021583, Thecc1EG021748, Thecc1EG021827, Thecc1EG021880, Thecc1EG021910, Thecc1EG021987, Thecc1EG022050, Thecc1EG022060, Thecc1EG022074, Thecc1EG022122, Thecc1EG022192, Thecc1EG022193, Thecc1EG022361, Thecc1EG022376, Thecc1EG022515, Thecc1EG022516,
Thecc1EG022526, Thecc1EG022546, Thecc1EG022924, Thecc1EG022925, Thecc1EG022977, Thecc1EG024053, Thecc1EG024071, Thecc1EG024252, Thecc1EG024253, Thecc1EG024343, Thecc1EG024536, Thecc1EG024563, Thecc1EG024632, Thecc1EG024810, Thecc1EG024858, Thecc1EG024922, Thecc1EG025031, Thecc1EG025079, Thecc1EG025156, Thecc1EG025200, Thecc1EG025227, Thecc1EG025251, Thecc1EG025487, Thecc1EG025491, Thecc1EG025648,
Thecc1EG025681, Thecc1EG025759, Thecc1EG025808, Thecc1EG025833, Thecc1EG026014, Thecc1EG026186, Thecc1EG026197, Thecc1EG026214, Thecc1EG026278, Thecc1EG026286, Thecc1EG026354, Thecc1EG026393, Thecc1EG026465, Thecc1EG026595, Thecc1EG026683, Thecc1EG026807, Thecc1EG026843, Thecc1EG026870, Thecc1EG026871, Thecc1EG026904, Thecc1EG027084, Thecc1EG027148, Thecc1EG027310, Thecc1EG027734, Thecc1EG028106,
Thecc1EG028260, Thecc1EG028339, Thecc1EG028695, Thecc1EG028701, Thecc1EG028702, Thecc1EG028744, Thecc1EG028860, Thecc1EG028903, Thecc1EG029020, Thecc1EG029030, Thecc1EG029137, Thecc1EG029241, Thecc1EG029309, Thecc1EG029398, Thecc1EG029400, Thecc1EG029496, Thecc1EG029532, Thecc1EG029603, Thecc1EG029658, Thecc1EG029698, Thecc1EG029833, Thecc1EG029854, Thecc1EG029901, Thecc1EG029946, Thecc1EG030011,
Thecc1EG030107, Thecc1EG030188, Thecc1EG030381, Thecc1EG030441, Thecc1EG030451, Thecc1EG030549, Thecc1EG030629, Thecc1EG030630, Thecc1EG030679, Thecc1EG030756, Thecc1EG030767, Thecc1EG030787, Thecc1EG030838, Thecc1EG030850, Thecc1EG030855, Thecc1EG030913, Thecc1EG030969, Thecc1EG031178, Thecc1EG031310, Thecc1EG031368, Thecc1EG031483, Thecc1EG031604, Thecc1EG031607, Thecc1EG031722, Thecc1EG031758,
Thecc1EG032025, Thecc1EG032044, Thecc1EG032047, Thecc1EG032149, Thecc1EG032408, Thecc1EG032439, Thecc1EG032454, Thecc1EG032502, Thecc1EG032573, Thecc1EG032576, Thecc1EG032899, Thecc1EG033455, Thecc1EG033464, Thecc1EG033690, Thecc1EG033879, Thecc1EG033896, Thecc1EG033928, Thecc1EG033947, Thecc1EG033986, Thecc1EG033993, Thecc1EG034004, Thecc1EG034008, Thecc1EG034010, Thecc1EG034020, Thecc1EG034021,
Thecc1EG034028, Thecc1EG034050, Thecc1EG034095, Thecc1EG034142, Thecc1EG034149, Thecc1EG034172, Thecc1EG034192, Thecc1EG034194, Thecc1EG034227, Thecc1EG034258, Thecc1EG034262, Thecc1EG034356, Thecc1EG034357, Thecc1EG034448, Thecc1EG034453, Thecc1EG034454, Thecc1EG034492, Thecc1EG034495, Thecc1EG034554, Thecc1EG034694, Thecc1EG034707, Thecc1EG034771, Thecc1EG034778, Thecc1EG034793, Thecc1EG034829,
Thecc1EG034858, Thecc1EG034859, Thecc1EG034869, Thecc1EG034905, Thecc1EG034951, Thecc1EG034994, Thecc1EG035002, Thecc1EG035015, Thecc1EG035029, Thecc1EG035033, Thecc1EG035132, Thecc1EG035489, Thecc1EG035522, Thecc1EG035523, Thecc1EG035524, Thecc1EG035732, Thecc1EG035997, Thecc1EG036022, Thecc1EG036246, Thecc1EG036269, Thecc1EG036285, Thecc1EG036317, Thecc1EG036344, Thecc1EG036365, Thecc1EG036433,
Thecc1EG036444, Thecc1EG036667, Thecc1EG036786, Thecc1EG036819, Thecc1EG036847, Thecc1EG036932, Thecc1EG036972, Thecc1EG037021, Thecc1EG037048, Thecc1EG037114, Thecc1EG037120, Thecc1EG037124, Thecc1EG037183, Thecc1EG037189, Thecc1EG037207, Thecc1EG037210, Thecc1EG037219, Thecc1EG037224, Thecc1EG037231, Thecc1EG037327, Thecc1EG037362, Thecc1EG037369, Thecc1EG037415, Thecc1EG037431, Thecc1EG037471,
Thecc1EG037472, Thecc1EG037499, Thecc1EG037536, Thecc1EG037561, Thecc1EG037581, Thecc1EG037636, Thecc1EG037650, Thecc1EG037725, Thecc1EG037768, Thecc1EG037785, Thecc1EG037786, Thecc1EG037802, Thecc1EG037811, Thecc1EG037828, Thecc1EG038015, Thecc1EG038145, Thecc1EG038202, Thecc1EG038359, Thecc1EG038493, Thecc1EG038627, Thecc1EG038819, Thecc1EG038835, Thecc1EG039510, Thecc1EG040040, Thecc1EG040662,
Thecc1EG040745, Thecc1EG040820, Thecc1EG040834, Thecc1EG040866, Thecc1EG040904, Thecc1EG040939, Thecc1EG041005, Thecc1EG041007, Thecc1EG041234, Thecc1EG041346, Thecc1EG041357, Thecc1EG041400, Thecc1EG041447, Thecc1EG041471, Thecc1EG041474, Thecc1EG041573, Thecc1EG041609, Thecc1EG041644, Thecc1EG041697, Thecc1EG041786, Thecc1EG041853, Thecc1EG041855, Thecc1EG041892, Thecc1EG042045, Thecc1EG042069,
Thecc1EG042071, Thecc1EG042139, Thecc1EG042168, Thecc1EG042179, Thecc1EG042260, Thecc1EG042310, Thecc1EG042315, Thecc1EG042316, Thecc1EG042327, Thecc1EG042330, Thecc1EG042443, Thecc1EG042459, Thecc1EG042611, Thecc1EG042648, Thecc1EG042687, Thecc1EG042775, Thecc1EG042875, Thecc1EG043040, Thecc1EG043102, Thecc1EG043184, Thecc1EG043206, Thecc1EG043337, Thecc1EG043377, Thecc1EG043417, Thecc1EG043426,
Thecc1EG043427, Thecc1EG043446, Thecc1EG044384, Thecc1EG044392, Thecc1EG044764, Thecc1EG044781, Thecc1EG045023, Thecc1EG045247, Thecc1EG045288, Thecc1EG045356, Thecc1EG045358, Thecc1EG045379, Thecc1EG045560, Thecc1EG045590, Thecc1EG045637, Thecc1EG046018, Thecc1EG046220, Thecc1EG046272, Thecc1EG046338, Thecc1EG046381, Thecc1EG046402, Thecc1EG046676, Thecc1EG046686, Thecc1EG046738, Thecc1EG046783,
Thecc1EG046888, Thecc1EG046892, Thecc1EG046915, Thecc1EG046977, Thecc1EG047025, Thecc1EG047027, Thecc1EG047047, Thecc1EG047055
